XMP biosynthesis via de novo pathway in Desulfofundulus salinus

Class: Purine metabolism. Proteins placed by automatic annotation (unreviewed entries).

Sub-pathway: XMP from IMP
Step 1 of 1: IMP dehydrogenase (EC 1.1.1.205). Genes: guaB (D7024_10805, A0A494X4S5)
  IMP + NAD(+) + H2O = XMP + NADH + H(+) [RHEA:11708]
